Cysteine and methionine metabolism - Mycobacteroides saopaulense
KEGG pathway msao00270
Organism: Mycobacteroides saopaulense (Prokaryotes > Bacteria > Actinomycetota > Mycobacteroides)
Genes are placed on KEGG's reference pathway by orthology. The organism may not use every step.
Class: Metabolism > Amino acid metabolism

[Cysteine biosynthesis, homocysteine + serine => cysteine (module M00338, complete in this genome)]
1) L-Serine + L-Homocysteine => L-Cystathionine. L-Serine + L-Homocysteine <=> L-Cystathionine + H2O (R01290, EC 4.2.1.22). Catalysed by cystathionine beta-synthase: MYCSP_05270.
2) L-Cystathionine <=> L-Cysteine. L-Cystathionine + H2O <=> L-Cysteine + Ammonia + 2-Oxobutanoate (R01001, EC 4.4.1.1). Catalysed by cystathionine gamma-lyase: MYCSP_14975.

[Methionine biosynthesis, aspartate => homoserine => methionine (module M00017, partly present)]
1) L-Aspartate => 4-Phospho-L-aspartate. ATP + L-Aspartate <=> ADP + 4-Phospho-L-aspartate (R00480, EC 2.7.2.4). Catalysed by aspartate kinase: MYCSP_01485.
2) 4-Phospho-L-aspartate => L-Aspartate 4-semialdehyde. L-Aspartate 4-semialdehyde + Orthophosphate + NADP+ <=> 4-Phospho-L-aspartate + NADPH + H+ (R02291, EC 1.2.1.11). Catalysed by aspartate-semialdehyde dehydrogenase: MYCSP_01490.
3) L-Aspartate 4-semialdehyde <=> L-Homoserine. L-Homoserine + NAD+ <=> L-Aspartate 4-semialdehyde + NADH + H+ (R01773, EC 1.1.1.3). Catalysed by homoserine dehydrogenase: MYCSP_06330. Alternatively: L-Homoserine + NADP+ <=> L-Aspartate 4-semialdehyde + NADPH + H+ (R01775, EC 1.1.1.3). Catalysed by homoserine dehydrogenase: MYCSP_06330.
4) L-Homoserine <=> O-Succinyl-L-homoserine. Succinyl-CoA + L-Homoserine <=> CoA + O-Succinyl-L-homoserine (R01777, EC 2.3.1.46). Catalysed by homoserine O-acetyltransferase/O-succinyltransferase: MYCSP_17010.
5) O-Succinyl-L-homoserine => L-Cystathionine. O-Succinyl-L-homoserine + L-Cysteine <=> L-Cystathionine + Succinate (R03260, EC 2.5.1.48). Catalysed by cystathionine gamma-synthase: MYCSP_05280.
6) From the product of step 3: L-Homoserine => O-Phospho-L-homoserine. ATP + L-Homoserine <=> ADP + O-Phospho-L-homoserine (R01771, EC 2.7.1.39). Catalysed by homoserine kinase: MYCSP_06340.
7) O-Phospho-L-homoserine => L-Cystathionine. Reaction R13363. No gene is listed for this step.
8) L-Cystathionine => L-Homocysteine. Reaction R01286. No gene is listed for this step.
9) L-Homocysteine => L-Methionine. 5-Methyltetrahydrofolate + L-Homocysteine <=> Tetrahydrofolate + L-Methionine (R00946, EC 2.1.1.13). Catalysed by 5-methyltetrahydrofolate--homocysteine methyltransferase: MYCSP_09090. Alternatively: 5-Methyltetrahydropteroyltri-L-glutamate + L-Homocysteine <=> Tetrahydropteroyltri-L-glutamate + L-Methionine (R04405, EC 2.1.1.14). Catalysed by 5-methyltetrahydropteroyltriglutamate--homocysteine methyltransferase: MYCSP_21555.

[Methionine degradation (module M00035, partly present)]
1) L-Methionine => S-Adenosyl-L-methionine. Orthophosphate + Diphosphate + S-Adenosyl-L-methionine <=> ATP + L-Methionine + H2O (R00177, EC 2.5.1.6). Catalysed by S-adenosylmethionine synthetase: MYCSP_12570.
2) S-Adenosyl-L-methionine => S-Adenosyl-L-homocysteine. Reaction R04858. No gene is listed for this step.
3) S-Adenosyl-L-homocysteine => L-Homocysteine. S-Adenosyl-L-homocysteine + H2O <=> Adenosine + L-Homocysteine (R00192, EC 3.13.2.1). Catalysed by adenosylhomocysteinase: MYCSP_16530.
4) L-Serine + L-Homocysteine => L-Cystathionine. Reaction R01290 (MYCSP_05270), as in step 1 of module M00338.

[Further reactions]
  5'-Methylthioadenosine => S-Methyl-5-thio-D-ribose 1-phosphate. 5'-Methylthioadenosine + Orthophosphate <=> Adenine + S-Methyl-5-thio-D-ribose 1-phosphate (R01402, EC 2.4.2.28). Catalysed by 5'-methylthioadenosine phosphorylase: MYCSP_18385; purine-nucleoside/S-methyl-5'-thioadenosine phosphorylase / adenosine deaminase: MYCSP_08840.
  O-Acetyl-L-serine + Hydrogen sulfide => L-Cysteine. O-Acetyl-L-serine + Hydrogen sulfide <=> L-Cysteine + Acetate (R00897, EC 2.5.1.47). Catalysed by cysteine synthase: MYCSP_01815.
  Methanethiol => L-Methionine. O-Acetyl-L-homoserine + Methanethiol <=> L-Methionine + Acetate (R00651, EC 2.5.1.49). Catalysed by O-acetylhomoserine (thiol)-lyase: MYCSP_17005.
  L-Homoserine => O-Acetyl-L-homoserine. Acetyl-CoA + L-Homoserine <=> CoA + O-Acetyl-L-homoserine (R01776, EC 2.3.1.31). Catalysed by homoserine O-acetyltransferase/O-succinyltransferase: MYCSP_17010.
  O-Acetyl-L-homoserine => L-Homocysteine. O-Acetyl-L-homoserine + Hydrogen sulfide <=> L-Homocysteine + Acetate (R01287, EC 2.5.1.49). Catalysed by O-acetylhomoserine (thiol)-lyase: MYCSP_17005.
  O-Acetyl-L-homoserine => L-Homocysteine. O-Acetyl-L-homoserine + Thiosulfate + Thioredoxin + H+ <=> L-Homocysteine + Sulfite + Thioredoxin disulfide + Acetate (R02026). Catalysed by cystathionine gamma-synthase: MYCSP_05280; O-acetylhomoserine (thiol)-lyase: MYCSP_17005.
  O-Acetyl-L-homoserine => L-Cystathionine. O-Acetyl-L-homoserine + L-Cysteine <=> L-Cystathionine + Acetate (R03217, EC 2.5.1.48). Catalysed by cystathionine gamma-synthase: MYCSP_05280.
  O-Succinyl-L-homoserine => 2-Oxobutanoate. O-Succinyl-L-homoserine + H2O <=> 2-Oxobutanoate + Succinate + Ammonia (R00999, EC 2.5.1.48). Catalysed by cystathionine gamma-synthase: MYCSP_05280.
  2-Oxobutanoate <=> (S)-2-Aminobutanoate. (S)-2-Aminobutanoate + 2-Oxoglutarate <=> 2-Oxobutanoate + L-Glutamate (R10991, EC 2.6.1.42). Catalysed by branched-chain amino acid aminotransferase: MYCSP_08510.
  (S)-2-Aminobutanoate => gamma-L-Glutamyl-L-2-aminobutyrate. ATP + L-Glutamate + (S)-2-Aminobutanoate <=> ADP + Orthophosphate + gamma-L-Glutamyl-L-2-aminobutyrate (R10993, EC 6.3.2.2). Catalysed by glutamate---cysteine ligase: MYCSP_01615.
  O-Succinyl-L-homoserine => L-Homocysteine. O-Succinyl-L-homoserine + Hydrogen sulfide <=> L-Homocysteine + Succinate (R01288, EC 2.5.1.48, 2.5.1.-). Catalysed by cystathionine gamma-synthase: MYCSP_05280; O-succinylhomoserine sulfhydrylase: MYCSP_19900.
  L-Cysteine <=> Pyruvate. L-Cysteine + H2O <=> Hydrogen sulfide + Pyruvate + Ammonia (R00782, EC 4.4.1.1). Catalysed by cystathionine gamma-lyase: MYCSP_14975.
  Mercaptopyruvate => Pyruvate. Mercaptopyruvate + Thioredoxin <=> Hydrogen sulfide + Pyruvate + Thioredoxin disulfide (R03105, EC 2.8.1.2). Catalysed by thiosulfate/3-mercaptopyruvate sulfurtransferase: MYCSP_00370, MYCSP_16770, MYCSP_03260.
  L-Cystine => Thiocysteine. L-Cystine + H2O <=> Pyruvate + Ammonia + Thiocysteine (R02408, EC 4.4.1.1). Catalysed by cystathionine gamma-lyase: MYCSP_14975.
  O-Phospho-L-serine <=> 3-Phosphonooxypyruvate. O-Phospho-L-serine + 2-Oxoglutarate <=> 3-Phosphonooxypyruvate + L-Glutamate (R04173, EC 2.6.1.52). Catalysed by phosphoserine aminotransferase: MYCSP_03770.
  3-Phosphonooxypyruvate <=> 3-Phospho-D-glycerate. 3-Phospho-D-glycerate + NAD+ <=> 3-Phosphonooxypyruvate + NADH + H+ (R01513, EC 1.1.1.95). Catalysed by D-3-phosphoglycerate dehydrogenase / 2-oxoglutarate reductase: MYCSP_15070.
  O-Phospho-L-serine => L-Cysteine. O-Phospho-L-serine + Hydrogen sulfide <=> L-Cysteine + Orthophosphate (R07274, EC 2.5.1.47). Catalysed by cysteine synthase: MYCSP_01815.
  O-Phospho-L-serine => S-Sulfo-L-cysteine. O-Phospho-L-serine + Thiosulfate <=> S-Sulfo-L-cysteine + Orthophosphate (R12092, EC 2.8.5.1). Catalysed by S-sulfo-L-cysteine synthase (3-phospho-L-serine-dependent): MYCSP_05585.
  1-Aminocyclopropane-1-carboxylate => 2-Oxobutanoate. 1-Aminocyclopropane-1-carboxylate + H2O <=> 2-Oxobutanoate + Ammonia (R00997, EC 3.5.99.7). Catalysed by 1-aminocyclopropane-1-carboxylate deaminase: MYCSP_07760.

[Modules complete in this genome]
  Cysteine biosynthesis, homocysteine + serine => cysteine (M00338)
